oleate beta-oxidation in Undaria pinnatifida
Subsystem of phaeogem Undaria pinnatifida, a genome-scale metabolic model of Undaria pinnatifida. It holds 6 reactions and 18 genes.

1. (S)-3-Hydroxybutanoyl-CoA:NAD+ oxidoreductase
   (S)-3-hydroxybutanoyl-CoA + NAD+ <-> acetoacetyl-CoA + NADH + H+  (cytosol)
   Genes: (UNPIN0185CG0050) or (UNPIN0820CG0050) or (UNPIN0834CG0100) or (UNPIN0085CG0110) or (UNPIN1040CG0070) or (UNPIN1017CG0050) or (UNPIN0185CG0060) or (UNPIN0571CG0010) or (UNPIN0571CG0010 and UNPIN0031CG0080) or (UNPIN3152CG0010 and UNPIN0050CG0210 and UNPIN2581CG0020) or (UNPIN0409CG0130) or (UNPIN0037CG0320)

2. Acetyl-CoA:acetyl-CoA C-acetyltransferase
   2 acetyl-CoA <-> acetoacetyl-CoA + CoA  (cytosol)
   Genes: (UNPIN0820CG0050) or (UNPIN1207CG0010) or (UNPIN0409CG0130) or (UNPIN0037CG0320) or (UNPIN0992CG0020)

3. (S)-Hydroxydecanoyl-CoA hydro-lyase
   (2E)-dec-2-enoyl-CoA + H2O -> (S)-3-hydroxydecanoyl-CoA  (cytosol)
   Genes: (UNPIN0409CG0130) or (UNPIN0114CG0240)

4. (S)-Hydroxydecanoyl-CoA:NAD+ oxidoreductase
   (S)-3-hydroxydecanoyl-CoA + NAD+ -> 3-oxodecanoyl-CoA + NADH + H+  (cytosol)
   Genes: (UNPIN0409CG0130) or (UNPIN0834CG0100) or (UNPIN0185CG0050) or (UNPIN0037CG0320)

5. Octanoyl-CoA:acetyl-CoA C-acyltransferase
   3-oxodecanoyl-CoA + CoA -> octanoyl-CoA + acetyl-CoA  (cytosol)
   Genes: (UNPIN0409CG0130) or (UNPIN0992CG0020)

6. long-chain-acyl-CoA dehydrogenase
   (5Z)-tetradecenoyl-CoA + an oxidized electron-transfer flavoprotein + H+ -> (2E,5Z)-tetradecenoyl-CoA + a reduced electron-transfer flavoprotein  (cytosol)
   Genes: UNPIN0034CG0110